Organism: Nonomuraea maritima. Proteins placed by automatic annotation (unreviewed entries).

Sub-pathway: sn-glycerol 3-phosphate from glycerol
Step 1 of 1: glycerol kinase (EC 2.7.1.30). Genes: glpK (SAMN05421874_105262, A0A1G8ZH57), glpK (SAMN05421874_11262, A0A1G9FEL7)
  glycerol + ATP = sn-glycerol 3-phosphate + ADP + H(+) [RHEA:21644]

Pathway: glycerol degradation via glycerol kinase pathway (polyol metabolism) in Nonomuraea maritima.
